L-proline degradation into L-glutamate in Colletotrichum asianum

Class: Amino-acid degradation. Proteins placed by automatic annotation (unreviewed entries).

Sub-pathway: L-glutamate from L-proline
Step 2 of 2: L-glutamate gamma-semialdehyde dehydrogenase (EC 1.2.1.88). Genes: GQ607_005736 (A0A8H3WLZ5), GQ607_006416 (A0A8H3ZNU1), GQ607_002280 (A0A8H3ZWQ1), GQ607_005454 (A0A8H3ZWT0)
  L-glutamate 5-semialdehyde + NAD(+) + H2O = L-glutamate + NADH + 2 H(+) [RHEA:30235]
